Pentose phosphate pathway in Citrobacter koseri ATCC BAA-895

Class: Carbohydrate degradation. Proteins placed by automatic annotation (unreviewed entries).

Sub-pathway: D-ribose 5-phosphate from D-ribulose 5-phosphate (non-oxidative stage)
Step 1 of 1: ribose-5-phosphate isomerase (EC 5.3.1.6). Genes: rpiA (CKO_04280, A8APC4)
  aldehydo-D-ribose 5-phosphate = D-ribulose 5-phosphate [RHEA:14657]

Sub-pathway: D-glyceraldehyde 3-phosphate and beta-D-fructose 6-phosphate from D-ribose 5-phosphate and D-xylulose 5-phosphate (non-oxidative stage)
Step 2 of 3: transaldolase (EC 2.2.1.2). Genes: tal (CKO_00330, A8ADD0), tal (CKO_03378, A8ALU8)
  D-sedoheptulose 7-phosphate + D-glyceraldehyde 3-phosphate = D-erythrose 4-phosphate + beta-D-fructose 6-phosphate [RHEA:17053]

Sub-pathway: D-ribulose 5-phosphate from D-glucose 6-phosphate (oxidative stage)
Step 1 of 3: glucose-6-phosphate dehydrogenase (NADP(+)) (EC 1.1.1.49); glucose-6-phosphate dehydrogenase [NAD(P)(+)] (EC 1.1.1.363). Genes: zwf (CKO_01113, A8AFJ3)
  D-glucose 6-phosphate + NADP(+) = 6-phospho-D-glucono-1,5-lactone + NADPH + H(+) [RHEA:15841]
Step 3 of 3: phosphogluconate dehydrogenase (NADP(+)-dependent, decarboxylating) (EC 1.1.1.44). Genes: CKO_00756 (A8AEJ5)
  6-phospho-D-gluconate + NADP(+) = D-ribulose 5-phosphate + CO2 + NADPH [RHEA:10116]
